A KEGG organism pathway
Organism: Methylotuvimicrobium alcaliphilum (Prokaryotes > Bacteria > other Gammaproteobacteria > Methylotuvimicrobium)
Projected from a reference pathway through KEGG orthologs, so not all of it need apply to this organism.

Genes
- MEALZ_1780: D-alanyl-D-alanine dipeptidase [K08641; EC 3.4.13.22]
- ddlB (MEALZ_3598): D-alanine--D-alanine ligase B (D-alanylalanine synthetase B) (D-Ala-D-Ala ligase B) [K01921; EC 6.3.2.4]
- alr (MEALZ_2436): Alanine racemase [K01775; EC 5.1.1.1]
- murF (MEALZ_3605): UDP-N-acetylmuramoyl-tripeptide--D-alanyl-D-alanine ligase [K01929; EC 6.3.2.10]
- mraY (MEALZ_3604): Phospho-N-acetylmuramoyl-pentapeptide-transferase (UDP-MurNAc-pentapeptide phosphotransferase) [K01000; EC 2.7.8.13]
- murG (MEALZ_3601): UDP-N-acetylglucosamine--N-acetylmuramyl-(pentapeptide) pyrophosphoryl-undecaprenol N-acetylglucosamine transferase (Undecaprenyl-PP-MurNAc-pentapeptide-UDPGlcNAc GlcNAc transferase) [K02563; EC 2.4.1.227]

The pathway described above: Vancomycin resistance - Methylotuvimicrobium alcaliphilum
KEGG pathway mah01502
Class: Human Diseases > Drug resistance: antimicrobial
